# Cell cycle organisation > mitosis and meiosis > chromosome segregation > kinetochore proteins > NDC80 outer kinetochore complex > component MUN/SPC24

Organism: Eucalyptus grandis
Source: MapMan bin assignment (PLAZA 5.0)

Genes assigned to this bin (1):
- LOC104452873 (kinetochore protein SPC24 homolog)

Identifier: 13.3.2.3.2.4
Parent bin: Cell cycle organisation > mitosis and meiosis > chromosome segregation > kinetochore proteins > NDC80 outer kinetochore complex
